Organism: Oryza sativa Kitaake
Source: MapMan bin assignment (PLAZA 5.0)

Catalytic component DPMS1 (1):
OsKitaake03g396700

Membrane-anchor component DPMS2 (2):
OsKitaake02g032900 OsKitaake11g113100

Membrane-anchor component DPMS3 (1):
OsKitaake02g334300

MapMan bin: Protein modification > glycosylation > N-linked glycosylation > DPMS dolichol-phosphate-mannose synthase complex
Identifier: 18.1.1.2
Parent bin: Protein modification > glycosylation > N-linked glycosylation
Child terms with annotated genes: Protein modification > glycosylation > N-linked glycosylation > DPMS dolichol-phosphate-mannose synthase complex > catalytic component DPMS1 (1); Protein modification > glycosylation > N-linked glycosylation > DPMS dolichol-phosphate-mannose synthase complex > membrane-anchor component DPMS2 (2); Protein modification > glycosylation > N-linked glycosylation > DPMS dolichol-phosphate-mannose synthase complex > membrane-anchor component DPMS3 (1)
